mevalonate pathway I

Organism: Volvox carteri
Source: VcarteriCyc enzyme list, placed on PMN pathways by enzyme name (computationally predicted pathway/genome database)

Identifier: PWY-922
Synonyms: isoprenoid pathway; MVA pathway; isopentenyl diphosphate biosynthesis; dimethylallyl diphosphate biosynthesis
Pathway class: Mevalonate Pathways
Part of: superpathway of geranylgeranyldiphosphate biosynthesis I (via mevalonate)
Linked pathways: 3-methylbut-3-en-1-yl diphosphate -> geranyl diphosphate biosynthesis; acetyl-CoA -> pyruvate decarboxylation to acetyl CoA; prenyl diphosphate -> trans, trans-farnesyl diphosphate biosynthesis; (2E,6E)-farnesyl diphosphate -> superpathway of ergosterol biosynthesis I
Evidence in the reference record: computational

Summary (from the reference record of this pathway):
General Information: The biosynthesis of 3-methylbut-3-en-1-yl diphosphate (IPP) occurs via two distinct routes: the mevalonate pathway I (MVA pathway, this pathway) and the methylerythritol phosphate pathway I (MEP pathway). In the former, IPP is synthesized from the condensation of three acetyl-CoA molecules; General background: The biosynthesis of isopentenyl pyrophosphate (IPP) occurs via two distinct routes: the mevalonate pathway (MVA pathway, this pathway) and the methylerythritol phosphate pathway I (MEP pathway) [PMID 10584331]. In the former, IPP is synthesized from the condensation of three acetyl-CoA molecules; in contrast the MEP pathway occurs via the condensation of pyruvate and D-glyceraldehyde 3-phosphate. For many years, the MVA pathway was considered to be the sole source of IPP in all living organisms, however, several inconsistencies led to the discovery of the MEP pathway in bacteria and plants. In the latter the MVA pathway is located in the cytosol whilst the MEP pathway is found in plastids [PMID 12735695]. In eukaryotic cells, the mevalonate pathway leads to phytosterol biosynthesis (plants), superpathway of ergosterol biosynthesis I and dolichols via the formation of farnesyl diphosphate (FPP). IPP from this pathway is also used to synthesize cytosolic geranylgeranyl diphosphate (GGPP) which is used (along with FPP) for the prenylation of proteins. In plants, the mevalonate pathway is also a source of isoprene units for the biosynthesis of a variety of terpenoids (cytokinins, brassinosteroids, sesquiterpenes, polyprenoids). However, the MVA pathway appears not to function independently from the MEP pathway but rather interacts through metabolic cross-talk [PMID 12736259]. About the pathway: This pathway described as mevalonat pathway displays the enzymatic steps that lead to mevalonate and the further conversion towards dimethylallyl pyrophosphate (DMPP) one of the crucial intermediates that give rise to several terpenoid and plant hormone pathways. Most of the enzymes characterized in Arabidopsis thaliana from this pathway have been demonstrated to be fully functional, largely through functional complementation of bacterial and yeast mutant strains. The first enzyme of the pathway, i.e. acetoacetyl (AcAc)-CoA thiolase (AACT; EC 2.3.1.9) that catalyzes the condensation of two acetyl-CoA to form acetoacetyl-CoA has not yet been identified in Arabidopsis. The following enzyme hydroxymethylglutaryl-CoA synthase (HMGS) catalyzes the formation of the thermodynamically favourable aldol condensation of one molecule of AcAc-CoA with acetyl-CoA to form one molecule of S-HMG-CoA [PMID 8566777]. The proposal that the conversion from acetyl-CoA to hydroxymethylglutaryl-CoA comprising two enzymatic steps is carried out by a single enzyme [PMID 1685759] [PMID 8123686] was not confirmed as the yeast mutant deficient in acetoacetyl-CoA thiolase could not be functionally complemented. The isolation and characterization of hydroxymethylglutaryl-CoA synthase from Brassica juncea indicates that those conversions are conducted by two independent proteins [PMID 15233626]. The last enzymatic step to form mevalonate is accomplished by hydroxymethylglutaryl-CoA (HMG-CoA) reductase, which are encoded in Arabidopsis by two genes HMG1 and HMG2 from which HMG1 forms two isoforms, HMGR1S and HMGR1L [PMID 10333388]. The enzyme is located within the Endoplasmatic Reticulum (ER) but has also been found within new and so far unidentified vesicular structures in the cytoplasm and within the vacuole of differentiated cotyledon cells [PMID 15618432]. The remaining steps towards DMPP comprise two phosphorylation steps to convert mevalonate to mevalonate-5-diphosphate [PMID 7958957] [PMID 10794536]. Following the ATP-dependent decarboxylation of mevalonate-5-diphosphate to generate isopentenyl-pyrophosphate (IPP) [PMID 10344201] the final enzyme of the pathway, isopentenyl-diphosphate delta-isomerase encoded by two genes (IPP1, IPP2) forms dimethylallyl pyrophosphate (DMPP) [PMID 9484444].

Reaction steps:
1. 2 acetyl-CoA <=> acetoacetyl-CoA + coenzyme A (EC 2.3.1.16, 2.3.1.9; ACETYL-COA-ACETYLTRANSFER-RXN)
   enzyme: acetyl-CoA acetyltransferase, encoded by Vocar.0001s1686, Vocar.0568s0001, Vocar.0001s1680, Vocar.0001s1681, Vocar.0001s1678, Vocar.0001s1688, Vocar.0001s1698
2. acetoacetyl-CoA + H2O + acetyl-CoA => H+ + coenzyme A + (S)-3-hydroxy-3-methylglutaryl-CoA (EC 2.3.3.10; HYDROXYMETHYLGLUTARYL-COA-SYNTHASE-RXN)
   enzyme: hydroxymethyl glutaryl-CoA synthase, encoded by Vocar.0018s0075
3. 2 H+ + 2 NADPH + (S)-3-hydroxy-3-methylglutaryl-CoA <=> 2 NADP+ + coenzyme A + (R)-mevalonate (EC 1.1.1.34; 1.1.1.34-RXN)
   no enzyme is linked to this step in the database
4. (R)-mevalonate + ATP <=> H+ + (R)-5-phosphomevalonate + ADP (EC 2.7.1.36; MEVALONATE-KINASE-RXN)
   no enzyme is linked to this step in the database
5. (R)-5-phosphomevalonate + ATP <=> (R)-mevalonate diphosphate + ADP (EC 2.7.4.2; PHOSPHOMEVALONATE-KINASE-RXN)
   no enzyme is linked to this step in the database
6. (R)-mevalonate diphosphate + ATP => phosphate + CO2 + 3-methylbut-3-en-1-yl diphosphate + ADP (EC 4.1.1.33; DIPHOSPHOMEVALONTE-DECARBOXYLASE-RXN)
   no enzyme is linked to this step in the database
7. 3-methylbut-3-en-1-yl diphosphate <=> prenyl diphosphate (EC 5.3.3.2; IPPISOM-RXN)
   enzyme: isopentenyl-diphosphate Delta-isomerase, encoded by Vocar.0042s0071, Vocar.0020s0037, Vocar.0014s0248

Genes (11): Vocar.0001s1686, Vocar.0568s0001, Vocar.0001s1680, Vocar.0001s1681, Vocar.0001s1678, Vocar.0001s1688, Vocar.0001s1698, Vocar.0018s0075, Vocar.0042s0071, Vocar.0020s0037, Vocar.0014s0248
